# Fluorobenzoate degradation - Nostoc cf. commune
KEGG pathway ncf00364
Organism: Nostoc cf. commune (Prokaryotes > Bacteria > Cyanobacteriota > Nostoc)
Derived from the reference map by orthology, which does not show that the pathway is active here.
Only part of this genome's gene assignments is listed here.
Class: Metabolism > Xenobiotics biodegradation and metabolism

Reactions
* 5-Fluoromuconolactone => 2-Maleylacetate. 5-Fluoromuconolactone + H2O <=> 2-Maleylacetate + Hydrofluoric acid (R08120, EC 3.1.1.45). Catalysed by carboxymethylenebutenolidase: ANSO36C_26120, ANSO36C_28190, ANSO36C_32310, ANSO36C_50970.
* 4-Fluoromuconolactone => 2-Maleylacetate. 4-Fluoromuconolactone + H2O <=> 2-Maleylacetate + Hydrofluoric acid (R08121, EC 3.1.1.45). Catalysed by carboxymethylenebutenolidase: ANSO36C_26120, ANSO36C_28190, ANSO36C_32310, ANSO36C_50970.
